Translation factors in Methylovulum psychrotolerans HV10 M2

Genome GCF_002209385.1 (Gammaproteobacteria); 11 of 21 orthologous groups present.

- TufA, Translation elongation factor EF-Tu, a GTPase (COG0050): CEK71_RS05235 (WP_088618399.1, 396 aa)
- Pth, Peptidyl-tRNA hydrolase (COG0193; EC 3.1.1.29): CEK71_RS19895 (WP_088621012.1, 188 aa)
- PrfA, Protein chain release factor RF1 (COG0216): CEK71_RS19855 (WP_088621007.1, 361 aa)
- Efp, Translation elongation factor P (EF-P)/translation initiation factor 5A (eIF-5A) (COG0231): CEK71_RS07655 (WP_088618840.1, 188 aa), CEK71_RS14970 (WP_088620138.1, 189 aa)
- Tsf, Translation elongation factor EF-Ts (COG0264): CEK71_RS18460 (WP_198328318.1, 295 aa)
- InfC, Translation initiation factor IF-3 (COG0290): CEK71_RS16550 (WP_088620412.1, 174 aa)
- InfA, Translation initiation factor IF-1 (COG0361): CEK71_RS05715 (WP_019866271.1, 72 aa)
- FusA, Translation elongation factor EF-G, a GTPase (COG0480): CEK71_RS02670 (WP_088617938.1, 695 aa), CEK71_RS05240 (WP_088618400.1, 698 aa)
- InfB, Translation initiation factor IF-2, a GTPase (COG0532): CEK71_RS14515 (WP_088620055.1, 923 aa)
- PrfB, Protein chain release factor PrfB (COG1186): CEK71_RS07375 (WP_157679046.1, 365 aa)
- PrfC, Peptide chain release factor RF-3 (COG4108): CEK71_RS15735 (WP_088621658.1, 526 aa)
Not found in this genome: SUI1 (COG0023), SUI2 (COG1093), GCD2 (COG1184), eRF1 (COG1503), GCD7 (COG1601), TIF6 (COG1976), EFB1 (COG2092), SelB (COG3276), TEF1 (COG5256), GCD11 (COG5257)
